L-tryptophan degradation via kynurenine pathway in Azospirillum lipoferum

Class: Amino-acid degradation. Proteins placed by automatic annotation (unreviewed entries).

Sub-pathway: L-kynurenine from L-tryptophan
Step 1 of 2: tryptophan 2,3-dioxygenase (EC 1.13.11.11). Genes: kynA (FZ942_20570, A0A5A9GMR8)
  L-tryptophan + O2 = N-formyl-L-kynurenine [RHEA:24536]
